Naphthalene degradation in Enterobacter quasihormaechei
Subsystem of 2529382.3 (emmamglass/ProbioticsAndWomensHealth), a genome-scale metabolic model of Enterobacter quasihormaechei. It holds 8 reactions and 11 genes.
The model file names no subsystems; reactions are grouped by the subsystem or pathway that their identifiers have in BiGG, VMH, KEGG or MetaCyc, so a group may be only a fragment of its pathway.
The model names genes by KEGG entries, such as ecle:ECNIH2_11835. These are probably homologs, not this organism's own genes.

1. Alcohol:Nad+ Oxidoreductase (rxn31891_c), EC 1.1.1.1
   (2-Naphthyl)methanol + NAD <-> 2-Naphthaldehyde + NADH + H+  (cytosol)
   Genes: ecle:ECNIH2_11835 or ara:Arad_2774 or hya:HY04AAS1_1631 or ecli:ECNIH5_11930 or acac:EYQ97_13520 or reh:H16_B0517 or eclx:LI66_22400 or exf:BFV63_11390 or gfe:Gferi_05060 or eclz:LI64_11740

2. 1-Hydroxymethylnaphthalene:Nad+ Oxidoreductase (rxn04726_c), EC 1.1.1.1
   1-Naphthalenemethanol + NAD <-> 1-Naphthaldehyde + NADH + H+  (cytosol)
   Genes: ecle:ECNIH2_11835 or ara:Arad_2774 or hya:HY04AAS1_1631 or ecli:ECNIH5_11930 or acac:EYQ97_13520 or reh:H16_B0517 or eclx:LI66_22400 or exf:BFV63_11390 or gfe:Gferi_05060 or eclz:LI64_11740

3. naphthalene,NADH:oxygen oxidoreductase (1,2-hydroxylating) (rxn04746_c), EC 1.14.12.12
   2-Methylnaphthalene + NADH + O2 + H+ -> cis-1,2-Dihydroxy-1,2-dihydro-7-methylnaphthalene + NAD  (cytosol)
   Genes: oan:Oant_4051

4. naphthalene,NADH:oxygen oxidoreductase (1,2-hydroxylating) (rxn04718_c), EC 1.14.12.12
   1-Methylnaphthalene + NADH + O2 + H+ -> cis-1,2-Dihydroxy-1,2-dihydro-8-methylnaphthalene + NAD  (cytosol)
   Genes: oan:Oant_4051

5. naphthalene,NADH:oxygen oxidoreductase (1,2-hydroxylating) (rxn04739_c), EC 1.14.12.12
   NADH + O2 + H+ + (2-Naphthyl)methanol -> cis-1,2-Dihydroxy-1,2-dihydro-7-hydroxymethylnaphthalene + NAD  (cytosol)
   Genes: oan:Oant_4051

6. Salicylate,Nadph:Oxygen Oxidoreductase (5-Hydroxylating) (rxn07524_c), EC 1.14.13.-
   SALC + NADPH + O2 + H+ -> Gentisate + H2O + NADP  (cytosol)
   Genes: oan:Oant_4051

7. rxn07523 (rxn07523_c), EC 1.14.13.-, 1.14.13.172
   NADH + O2 + H+ + SALC -> H2O + NAD + Gentisate  (cytosol)
   Genes: oan:Oant_4051

8. naphthalene,NADH:oxygen oxidoreductase (1,2-hydroxylating) (rxn02125_c), EC 1.14.12.12
   Naphthalene + NADH + O2 + H+ -> cis-1,2-Dihydronaphthalene-1,2-diol + NAD  (cytosol)
   Genes: oan:Oant_4051

Genes: ecle:ECNIH2_11835, ara:Arad_2774, hya:HY04AAS1_1631, ecli:ECNIH5_11930, acac:EYQ97_13520, reh:H16_B0517, eclx:LI66_22400, exf:BFV63_11390, gfe:Gferi_05060, eclz:LI64_11740, oan:Oant_4051